# Secondary metabolism > phenolics > flavonoid biosynthesis > chalcones > chalcone synthase activity > chalcone synthase (CHS)

Organism: Oryza sativa ssp. indica
Source: MapMan bin assignment (PLAZA 5.0)

Genes assigned to this bin (2):
- OsR498G0713765800.01
- OsR498G1120269200.01

Identifier: 9.2.2.2.1.1
Parent bin: Secondary metabolism > phenolics > flavonoid biosynthesis > chalcones > chalcone synthase activity
